L-lysine biosynthesis via DAP pathway in Hymenobacter glacialis

Class: Amino-acid biosynthesis. Proteins placed by automatic annotation (unreviewed entries).

Sub-pathway: (S)-tetrahydrodipicolinate from L-aspartate
Step 1 of 4: aspartate kinase (EC 2.7.2.4). Genes: BEN48_13240 (A0A1G1T5M1)
  L-aspartate + ATP = 4-phospho-L-aspartate + ADP [RHEA:23776]
Step 2 of 4: aspartate-semialdehyde dehydrogenase (EC 1.2.1.11). Genes: asd (BEN48_16835, A0A1G1SYJ2)
  L-aspartate 4-semialdehyde + phosphate + NADP(+) = 4-phospho-L-aspartate + NADPH + H(+) [RHEA:24284]
Step 3 of 4: 4-hydroxy-tetrahydrodipicolinate synthase (EC 4.3.3.7). Genes: dapA (BEN48_00415, A0A1G1T7L9)
  L-aspartate 4-semialdehyde + pyruvate = (2S,4S)-4-hydroxy-2,3,4,5-tetrahydrodipicolinate + H2O + H(+) [RHEA:34171]

Sub-pathway: DL-2,6-diaminopimelate from LL-2,6-diaminopimelate
Step 1 of 1: diaminopimelate epimerase (EC 5.1.1.7). Genes: dapF (BEN48_04220, A0A1G1SWG9)
  (2S,6S)-2,6-diaminopimelate = meso-2,6-diaminopimelate [RHEA:15393]

Sub-pathway: L-lysine from DL-2,6-diaminopimelate
Step 1 of 1: diaminopimelate decarboxylase (EC 4.1.1.20). Genes: lysA (BEN48_01895, A0A1G1T407)
  meso-2,6-diaminopimelate + H(+) = L-lysine + CO2 [RHEA:15101]
